Pathway: Polyketide sugar unit biosynthesis - Methylacidiphilum kamchatkense
KEGG pathway mkc00523
Organism: Methylacidiphilum kamchatkense (Prokaryotes > Bacteria > Verrucomicrobiota > Methylacidiphilum)
Projected from a reference pathway through KEGG orthologs, so not all of it need apply to this organism.
Class: Metabolism > Metabolism of terpenoids and polyketides

dTDP-L-Rha biosynthesis, Glc-1P => dTDP-L-Rha (module M00793, partly present)
(1) D-Glucose 1-phosphate => dTDP-glucose. dTTP + D-Glucose 1-phosphate <=> Diphosphate + dTDP-glucose (R02328, EC 2.7.7.24). Catalysed by glucose-1-phosphate thymidylyltransferase: kam1_2043, kam1_2098.
(2) dTDP-glucose => dTDP-4-oxo-6-deoxy-D-glucose. dTDP-glucose <=> dTDP-4-oxo-6-deoxy-D-glucose + H2O (R06513, EC 4.2.1.46). Catalysed by dTDP-glucose 4,6-dehydratase: kam1_1384, kam1_2099.
(3) dTDP-4-oxo-6-deoxy-D-glucose <=> dTDP-4-dehydro-beta-L-rhamnose (R06514, EC 5.1.3.13). Catalysed by dTDP-4-dehydrorhamnose 3,5-epimerase: kam1_622.
(4) dTDP-4-dehydro-beta-L-rhamnose => dTDP-L-rhamnose. Reaction R02777. No gene is listed for this step.
